A KEGG organism pathway
Organism: Aquirhabdus parva (Prokaryotes > Bacteria > other Gammaproteobacteria > Aquirhabdus)
Genes are placed on KEGG's reference pathway by orthology. The organism may not use every step.

Reaction sequence 1:
1) Phosphatidate => CDP-diacylglycerol. CTP + Phosphatidate <=> Diphosphate + CDP-diacylglycerol (R01799, EC 2.7.7.41). Catalysed by phosphatidate cytidylyltransferase: HYN46_08880.
2) CDP-diacylglycerol => Phosphatidylserine. CDP-diacylglycerol + L-Serine <=> CMP + Phosphatidylserine (R01800, EC 2.7.8.8). Catalysed by CDP-diacylglycerol---serine O-phosphatidyltransferase: pssA (HYN46_09515).
3) Phosphatidylserine => Phosphatidylethanolamine. Phosphatidylserine <=> Phosphatidylethanolamine + CO2 (R02055, EC 4.1.1.65). Catalysed by phosphatidylserine decarboxylase: psd (HYN46_02445).

Further reactions:
- Phosphatidylcholine => Choline phosphate + 1,2-Diacyl-sn-glycerol. Phosphatidylcholine + H2O <=> 1,2-Diacyl-sn-glycerol + Choline phosphate (R01312, EC 3.1.4.3). Catalysed by phospholipase C: HYN46_00480, HYN46_13255, HYN46_13840, HYN46_12795, HYN46_03445.
- Phosphatidylcholine => 1-Acyl-sn-glycero-3-phosphocholine. Phosphatidylcholine + H2O <=> 1-Acyl-sn-glycero-3-phosphocholine + Fatty acid (R01315, EC 3.1.1.4). Catalysed by phospholipase A1/A2: HYN46_12480; TAG lipase / steryl ester hydrolase / phospholipase A2 / LPA acyltransferase: HYN46_14580.
- Phosphatidylcholine => 2-Acyl-sn-glycero-3-phosphocholine. Phosphatidylcholine + H2O <=> 2-Acyl-sn-glycero-3-phosphocholine + Fatty acid (R01316, EC 3.1.1.32). Catalysed by phospholipase A1/A2: HYN46_12480.
- sn-Glycero-3-phosphocholine => sn-Glycerol 3-phosphate + Choline. sn-Glycero-3-phosphocholine + H2O <=> Choline + sn-Glycerol 3-phosphate (R01030, EC 3.1.4.46). Catalysed by glycerophosphoryl diester phosphodiesterase: HYN46_09735, HYN46_11345, HYN46_03730.
- sn-Glycerol 3-phosphate <=> Glycerone phosphate. sn-Glycerol 3-phosphate + NAD+ <=> Glycerone phosphate + NADH + H+ (R00842, EC 1.1.1.94). Catalysed by glycerol-3-phosphate dehydrogenase (NAD(P)+): HYN46_06770.
- 1-Acyl-sn-glycerol 3-phosphate => Phosphatidate. Phosphatidate + CoA <=> 1-Acyl-sn-glycerol 3-phosphate + Acyl-CoA (R02241, EC 2.3.1.51). Catalysed by TAG lipase / steryl ester hydrolase / phospholipase A2 / LPA acyltransferase: HYN46_14580.
- sn-Glycerol 3-phosphate <=> Glycerone phosphate. sn-Glycerol 3-phosphate + NADP+ <=> Glycerone phosphate + NADPH + H+ (R00844, EC 1.1.1.94). Catalysed by glycerol-3-phosphate dehydrogenase (NAD(P)+): HYN46_06770.
- sn-Glycerol 3-phosphate <=> Glycerone phosphate. sn-Glycerol 3-phosphate + FAD <=> Glycerone phosphate + FADH2 (R00848, EC 1.1.5.3). Catalysed by glycerol-3-phosphate dehydrogenase: HYN46_14955.
- sn-Glycerol 3-phosphate => 1-Acyl-sn-glycerol 3-phosphate. sn-Glycerol 3-phosphate + Acyl-CoA <=> 1-Acyl-sn-glycerol 3-phosphate + CoA (R00851, EC 2.3.1.15). Catalysed by glycerol-3-phosphate O-acyltransferase: HYN46_02685.
- Phosphatidylserine => 2-Acyl-sn-glycero-3-phosphoserine. Phosphatidylserine + H2O <=> 2-Acyl-sn-glycero-3-phosphoserine + Fatty acid (R04034, EC 3.1.1.32). Catalysed by phospholipase A1/A2: HYN46_12480.
- Phosphatidylethanolamine => Ethanolamine phosphate + 1,2-Diacyl-sn-glycerol. Phosphatidylethanolamine + H2O <=> 1,2-Diacyl-sn-glycerol + Ethanolamine phosphate (R02052, EC 3.1.4.3). Catalysed by phospholipase C: HYN46_00480, HYN46_13255, HYN46_13840, HYN46_12795, HYN46_03445.
- Ethanolamine <=> Acetaldehyde. Ethanolamine <=> Acetaldehyde + Ammonia (R00749, EC 4.3.1.7). Catalysed by ethanolamine ammonia-lyase large subunit: HYN46_00435, HYN46_10330; ethanolamine ammonia-lyase small subunit: HYN46_00430, HYN46_10325.
- Phosphatidylethanolamine => 1-Acyl-sn-glycero-3-phosphoethanolamine. Phosphatidylethanolamine + H2O <=> 1-Acyl-sn-glycero-3-phosphoethanolamine + Fatty acid (R02053, EC 3.1.1.4). Catalysed by phospholipase A1/A2: HYN46_12480; TAG lipase / steryl ester hydrolase / phospholipase A2 / LPA acyltransferase: HYN46_14580.
- sn-Glycero-3-phosphoethanolamine => Ethanolamine + sn-Glycerol 3-phosphate. sn-Glycero-3-phosphoethanolamine + H2O <=> Ethanolamine + sn-Glycerol 3-phosphate (R01470, EC 3.1.4.46). Catalysed by glycerophosphoryl diester phosphodiesterase: HYN46_09735, HYN46_11345, HYN46_03730.
- Phosphatidylethanolamine => 2-Acyl-sn-glycero-3-phosphoethanolamine. Phosphatidylethanolamine + H2O <=> 2-Acyl-sn-glycero-3-phosphoethanolamine + Fatty acid (R02054, EC 3.1.1.32). Catalysed by phospholipase A1/A2: HYN46_12480.
- CDP-diacylglycerol => Phosphatidylglycerophosphate. CDP-diacylglycerol + sn-Glycerol 3-phosphate <=> CMP + Phosphatidylglycerophosphate (R01801, EC 2.7.8.5). Catalysed by CDP-diacylglycerol---glycerol-3-phosphate 3-phosphatidyltransferase: pgsA (HYN46_00175).
- Phosphatidylglycerophosphate => Phosphatidylglycerol. Phosphatidylglycerophosphate + H2O <=> Phosphatidylglycerol + Orthophosphate (R02029, EC 3.1.3.27). Catalysed by phosphatidylglycerophosphatase A: HYN46_00495; phosphatidylglycerophosphatase C: HYN46_07280.
- Phosphatidylglycerol => 1,2-Diacyl-sn-glycerol + 1,2-Diacyl-sn-glycerol. Phosphatidylglycerol + H2O <=> 1,2-Diacyl-sn-glycerol + sn-Glycerol 3-phosphate (R02027, EC 3.1.4.3). Catalysed by phospholipase C: HYN46_00480, HYN46_13255, HYN46_13840, HYN46_12795, HYN46_03445.

Name of this pathway: Glycerophospholipid metabolism - Aquirhabdus parva
KEGG pathway mbah00564
Class: Metabolism > Lipid metabolism

Modules complete in this genome:
- Phosphatidylethanolamine (PE) biosynthesis, PA => PS => PE (M00093)
